L-histidine biosynthesis in Psychromonas ingrahamii 37

Class: Amino-acid biosynthesis. Proteins placed by automatic annotation (unreviewed entries).

Sub-pathway: L-histidine from 5-phospho-alpha-D-ribose 1-diphosphate
Step 3 of 9: phosphoribosyl-AMP cyclohydrolase (EC 3.5.4.19); phosphoribosyl-ATP diphosphatase (EC 3.6.1.31). Genes: hisI (Ping_1646, A1SVC4)
  1-(5-phospho-beta-D-ribosyl)-5'-AMP + H2O = 1-(5-phospho-beta-D-ribosyl)-5-[(5-phospho-beta-D-ribosylamino)methylideneamino]imidazole-4-carboxamide [RHEA:20049]
  1-(5-phospho-beta-D-ribosyl)-ATP + H2O = 1-(5-phospho-beta-D-ribosyl)-5'-AMP + diphosphate + H(+) [RHEA:22828]
Step 5 of 9: imidazole glycerol-phosphate synthase (EC 4.3.2.10); glutaminase (EC 3.5.1.2). Genes: hisH (Ping_1653, A1SVD1)
  5-[(5-phospho-1-deoxy-D-ribulos-1-ylimino)methylamino]-1-(5-phospho-beta-D-ribosyl)imidazole-4-carboxamide + L-glutamine = D-erythro-1-(imidazol-4-yl)glycerol 3-phosphate + 5-amino-1-(5-phospho-beta-D-ribosyl)imidazole-4-carboxamide + L-glutamate + H(+) [RHEA:24793]
  L-glutamine + H2O = L-glutamate + NH4(+) [RHEA:15889]
Step 6 of 9: imidazoleglycerol-phosphate dehydratase (EC 4.2.1.19); histidinol-phosphatase (EC 3.1.3.15). Genes: hisB (Ping_1654, A1SVD2)
  D-erythro-1-(imidazol-4-yl)glycerol 3-phosphate = 3-(imidazol-4-yl)-2-oxopropyl phosphate + H2O [RHEA:11040]
  L-histidinol phosphate + H2O = L-histidinol + phosphate [RHEA:14465]
Step 7 of 9: histidinol-phosphate transaminase (EC 2.6.1.9). Genes: hisC (Ping_1116, A1STY9), hisC (Ping_1655, A1SVD3)
  L-histidinol phosphate + 2-oxoglutarate = 3-(imidazol-4-yl)-2-oxopropyl phosphate + L-glutamate [RHEA:23744]
Step 9 of 9: histidinol dehydrogenase (EC 1.1.1.23). Genes: hisD (Ping_1656, A1SVD4)
  L-histidinol + 2 NAD(+) + H2O = L-histidine + 2 NADH + 3 H(+) [RHEA:20641]
